Organism: Shigella boydii CDC 3083-94. Proteins placed by automatic annotation (unreviewed entries).

Sub-pathway: CoA from (R)-pantothenate
Step 3 of 5: phosphopantothenoylcysteine decarboxylase (EC 4.1.1.36); phosphopantothenate--cysteine ligase (CTP) (EC 6.3.2.5). Genes: coaBC (SbBS512_E4064, B2TTV3)
  N-[(R)-4-phosphopantothenoyl]-L-cysteine + H(+) = (R)-4'-phosphopantetheine + CO2 [RHEA:16793]
  (R)-4'-phosphopantothenate + L-cysteine + CTP = N-[(R)-4-phosphopantothenoyl]-L-cysteine + CMP + diphosphate + H(+) [RHEA:19397]
Step 5 of 5: dephospho-CoA kinase (EC 2.7.1.24). Genes: coaE (SbBS512_E0096, B2U2A8)
  3'-dephospho-CoA + ATP = ADP + CoA + H(+) [RHEA:18245]

Pathway: coenzyme A biosynthesis (cofactor biosynthesis) in Shigella boydii CDC 3083-94.
